Organism: Chondrus crispus
Source: MapMan bin assignment (Mercator4 X4, Ensembl Plants 39)

Component (1):
- CHC_T00007660001 (hypothetical protein)

Component (1):
CHC_T00000039001

MapMan bin: RNA processing > RNA modification > rRNA/tRNA methylation > TRM61-TRM6 tRNA adenosine-methyltransferase complex
Identifier: 16.7.7.7
Parent bin: RNA processing > RNA modification > rRNA/tRNA methylation
Child terms with annotated genes: RNA processing > RNA modification > rRNA/tRNA methylation > TRM61-TRM6 tRNA adenosine-methyltransferase complex > TRM61 component (1); RNA processing > RNA modification > rRNA/tRNA methylation > TRM61-TRM6 tRNA adenosine-methyltransferase complex > TRM6 component (1)
